Organism: Pyruvatibacter mobilis. Proteins placed by automatic annotation (unreviewed entries).

Member: CMP-N-acetylneuraminate monooxygenase (EC 1.14.18.2). Genes: GTQ45_12255 (A0A845QDK2)
  CMP-N-acetyl-beta-neuraminate + 2 Fe(II)-[cytochrome b5] + O2 + 2 H(+) = CMP-N-glycoloyl-beta-neuraminate + 2 Fe(III)-[cytochrome b5] + H2O [RHEA:16145]

Pathway: N-acetylneuraminate metabolism (amino-sugar metabolism) in Pyruvatibacter mobilis.
